Organism: Miscanthus sinensis
Source: MapMan bin assignment (PLAZA 5.0)

Genes assigned to this bin (2):
- Misin01G414400
- Misin02G394300

MapMan bin: Secondary metabolism > terpenoids > mevalonate pathway > phosphomevalonate kinase
Identifier: 9.1.1.5
Parent bin: Secondary metabolism > terpenoids > mevalonate pathway
